Organism: Candidatus Nitrosopumilus koreensis AR1, genome GCF_000299365.1 (Nitrososphaerota); 2 of 11 orthologous groups of one pathway present.

- SsnA, Cytosine deaminase (COG0402; EC 3.5.4.1): NKOR_RS08725 (WP_014963985.1, 396 aa)
- NrdA, Ribonucleotide reductase alpha subunit (COG0209; EC 1.17.4.1): NKOR_RS08805 (WP_016939417.1, 883 aa)
Not found in this genome: Cdd (COG0295), Upp (COG0035), PyrR (COG2065), Udk (COG0572), DeoA (COG0213), NrdB (COG0208), Tdk (COG1435), Udp (COG2820), URH1 (COG1957)

Pathway or system: Pyrimidine salvage.
